# Proteasome - Mycolicibacillus koreensis
KEGG pathway mkr03050
Organism: Mycolicibacillus koreensis (Prokaryotes > Bacteria > Actinomycetota > Mycolicibacillus)
Derived from the reference map by orthology, which does not show that the pathway is active here.
Class: Genetic Information Processing > Folding, sorting and degradation

## Genes
  mpa (MKOR_06530): proteasome-associated ATPase [K13527]
  prcA (MKOR_06580): proteasome subunit alpha [K03432; EC 3.4.25.1]
  prcB (MKOR_06570): proteasome subunit beta [K03433; EC 3.4.25.1]
